Pathway: D-Amino acid metabolism - Xylanimonas cellulosilytica
KEGG pathway xce00470
Organism: Xylanimonas cellulosilytica (Prokaryotes > Bacteria > Actinomycetota > Xylanimonas)
Genes are placed on KEGG's reference pathway by orthology. The organism may not use every step.
Class: Metabolism > Metabolism of other amino acids

Reactions:
  L-Alanine <=> D-Alanine (R00401, EC 5.1.1.1). Catalysed by alanine racemase: Xcel_0673.
  D-Alanine => D-Alanyl-D-alanine. ATP + 2 D-Alanine <=> ADP + Orthophosphate + D-Alanyl-D-alanine (R01150, EC 6.3.2.4). Catalysed by D-alanine-D-alanine ligase: Xcel_2285, Xcel_3371.
  L-Aspartate <=> D-Aspartate (R00491, EC 5.1.1.13). Catalysed by aspartate racemase: Xcel_1886.
  D-Glutamine => D-Glutamate. D-Glutamine + H2O <=> D-Glutamate + Ammonia (R01579, EC 3.5.1.2). Catalysed by phosphoribosylformylglycinamidine synthase subunit PurQ / glutaminase: Xcel_3126.
  D-Glutamate => UDP-N-acetylmuramoyl-L-alanyl-D-glutamate. ATP + UDP-N-acetylmuramoyl-L-alanine + D-Glutamate <=> ADP + Orthophosphate + UDP-N-acetylmuramoyl-L-alanyl-D-glutamate (R02783, EC 6.3.2.9). Catalysed by UDP-N-acetylmuramoylalanine--D-glutamate ligase: Xcel_1282.
  L-Glutamate <=> D-Glutamate (R00260, EC 5.1.1.3). Catalysed by glutamate racemase: Xcel_1058.
  LL-2,6-Diaminoheptanedioate <=> meso-2,6-Diaminoheptanedioate (R02735, EC 5.1.1.7). Catalysed by diaminopimelate epimerase: Xcel_1253.
  meso-2,6-Diaminoheptanedioate => L-Lysine. meso-2,6-Diaminoheptanedioate <=> L-Lysine + CO2 (R00451, EC 4.1.1.20). Catalysed by diaminopimelate decarboxylase: Xcel_2466.
